Organism: Cytospora chrysosperma. Proteins placed by automatic annotation (unreviewed entries).

Sub-pathway: L-valine from pyruvate
Step 1 of 4: acetolactate synthase (EC 2.2.1.6). Genes: VSDG_00662 (A0A423WPV0)
  2 pyruvate + H(+) = (2S)-2-acetolactate + CO2 [RHEA:25249]
Step 2 of 4: ketol-acid reductoisomerase (NADP(+)) (EC 1.1.1.86); ketol-acid reductoisomerase [NAD(P)(+)] (EC 1.1.1.383). Genes: VSDG_04266 (A0A423W5A8)
  (2R)-2,3-dihydroxy-3-methylbutanoate + NADP(+) = (2S)-2-acetolactate + NADPH + H(+) [RHEA:22068]
  (2R,3R)-2,3-dihydroxy-3-methylpentanoate + NADP(+) = (S)-2-ethyl-2-hydroxy-3-oxobutanoate + NADPH + H(+) [RHEA:13493]
Step 3 of 4: dihydroxy-acid dehydratase (EC 4.2.1.9). Genes: VSDG_07352 (A0A423VQ27)
  (2R,3R)-2,3-dihydroxy-3-methylpentanoate = (S)-3-methyl-2-oxopentanoate + H2O [RHEA:27694]
  (2R)-2,3-dihydroxy-3-methylbutanoate = 3-methyl-2-oxobutanoate + H2O [RHEA:24809]

Not placed at a step:
Other members. Genes: VSDG_00971 (A0A423WLN7)

Pathway: L-valine biosynthesis (amino-acid biosynthesis) in Cytospora chrysosperma.
